L-phenylalanine biosynthesis in Nocardioides ganghwensis

Class: Amino-acid biosynthesis. Proteins placed by automatic annotation (unreviewed entries).

Sub-pathway: phenylpyruvate from prephenate
Step 1 of 1: prephenate dehydratase (EC 4.2.1.51). Genes: EUA07_19125 (A0A4Q2S9T6)
  prephenate + H(+) = 3-phenylpyruvate + CO2 + H2O [RHEA:21648]
